Organism: Equus caballus

Receptors in cell-cell communication lists:
CD69: listed by ConnectomeDB2025; inferred from the human pair; PMID 24752896
CD7: listed by ConnectomeDB2025; inferred from the human pair; PMID 10946254
ITGB1: listed by ConnectomeDB2025; inferred from the human pair; PMID 14550305
PTPRC: listed by ConnectomeDB2025; inferred from the human pair; PMID 10369126

Ligand: LGALS1